L-leucine biosynthesis in Rickettsia rickettsii str. Iowa

Class: Amino-acid biosynthesis. Proteins placed by automatic annotation (unreviewed entries).

Sub-pathway: L-leucine from 3-methyl-2-oxobutanoate
Step 4 of 4: branched-chain-amino-acid transaminase (EC 2.6.1.42). Genes: ilvE (RrIowa_0708, B0BXJ0)
  L-valine + 2-oxoglutarate = 3-methyl-2-oxobutanoate + L-glutamate [RHEA:24813]
  L-isoleucine + 2-oxoglutarate = (S)-3-methyl-2-oxopentanoate + L-glutamate [RHEA:24801]
  L-leucine + 2-oxoglutarate = 4-methyl-2-oxopentanoate + L-glutamate [RHEA:18321]
